A KEGG organism pathway
Organism: Pandoraea sp. NE5 (Prokaryotes > Bacteria > Betaproteobacteria > Pandoraea)
Genes are placed on KEGG's reference pathway by orthology. The organism may not use every step.

Reaction sequence 1:
Step 1: D-Fructose 6-phosphate => D-Glucosamine 6-phosphate. L-Glutamine + D-Fructose 6-phosphate <=> L-Glutamate + D-Glucosamine 6-phosphate (R00768, EC 2.6.1.16). Catalysed by glutamine---fructose-6-phosphate transaminase (isomerizing): glmS-2_1 (PanNE5_01120), glmS-2_2 (PanNE5_10680).
Step 2: D-Glucosamine 6-phosphate <=> alpha-D-Glucosamine 1-phosphate. alpha-D-Glucosamine 1-phosphate <=> D-Glucosamine 6-phosphate (R02060, EC 5.4.2.10). Catalysed by phosphoglucosamine mutase: glmM (PanNE5_29200).
Step 3: alpha-D-Glucosamine 1-phosphate => N-Acetyl-alpha-D-glucosamine 1-phosphate. Acetyl-CoA + alpha-D-Glucosamine 1-phosphate <=> CoA + N-Acetyl-alpha-D-glucosamine 1-phosphate (R05332, EC 2.3.1.157). Catalysed by bifunctional UDP-N-acetylglucosamine pyrophosphorylase / glucosamine-1-phosphate N-acetyltransferase: glmU (PanNE5_10690).
Step 4: N-Acetyl-alpha-D-glucosamine 1-phosphate => UDP-N-acetyl-alpha-D-glucosamine. UTP + N-Acetyl-alpha-D-glucosamine 1-phosphate <=> Diphosphate + UDP-N-acetyl-alpha-D-glucosamine (R00416, EC 2.7.7.23). Catalysed by bifunctional UDP-N-acetylglucosamine pyrophosphorylase / glucosamine-1-phosphate N-acetyltransferase: glmU.
Step 5: UDP-N-acetyl-alpha-D-glucosamine => UDP-N-acetyl-3-(1-carboxyvinyl)-D-glucosamine. Phosphoenolpyruvate + UDP-N-acetyl-alpha-D-glucosamine <=> UDP-N-acetyl-3-(1-carboxyvinyl)-D-glucosamine + Orthophosphate (R00660, EC 2.5.1.7). Catalysed by UDP-N-acetylglucosamine 1-carboxyvinyltransferase: murA (PanNE5_18220), PanNE5_21980.
Step 6: UDP-N-acetyl-3-(1-carboxyvinyl)-D-glucosamine => UDP-N-acetylmuramate. UDP-N-acetylmuramate + NAD+ <=> UDP-N-acetyl-3-(1-carboxyvinyl)-D-glucosamine + NADH + H+ (R03191, EC 1.3.1.98). Catalysed by UDP-N-acetylmuramate dehydrogenase: murB (PanNE5_23820). Alternatively: UDP-N-acetylmuramate + NADP+ <=> UDP-N-acetyl-3-(1-carboxyvinyl)-D-glucosamine + NADPH + H+ (R03192, EC 1.3.1.98). Catalysed by UDP-N-acetylmuramate dehydrogenase: murB.

Reaction sequence 2:
Step 1: 1,6-Anhydro-N-acetyl-beta-muramate => N-Acetylmuramic acid 6-phosphate. ATP + 1,6-Anhydro-N-acetyl-beta-muramate + H2O <=> ADP + N-Acetylmuramic acid 6-phosphate (R12755, EC 2.7.1.170). Catalysed by anhydro-N-acetylmuramic acid kinase: anmK (PanNE5_05790).
Step 2: N-Acetylmuramic acid 6-phosphate => N-Acetylmuramate. N-Acetylmuramic acid 6-phosphate + H2O <=> N-Acetylmuramate + Orthophosphate (R11785, EC 3.1.3.105). Catalysed by N-acetyl-D-muramate 6-phosphate phosphatase: PanNE5_43640.
Step 3: N-Acetylmuramate => N-Acetylmuramic acid alpha-1-phosphate. N-Acetylmuramate + ATP <=> N-Acetylmuramic acid alpha-1-phosphate + ADP (R11024, EC 2.7.1.221). Catalysed by N-acetylmuramate 1-kinase: PanNE5_20640.
Step 4: N-Acetylmuramic acid alpha-1-phosphate => UDP-N-acetylmuramate. N-Acetylmuramic acid alpha-1-phosphate + UTP <=> UDP-N-acetylmuramate + Diphosphate (R11025, EC 2.7.7.99). Catalysed by N-acetyl-alpha-D-muramate 1-phosphate uridylyltransferase: PanNE5_20630.

Reaction sequence 3:
Step 1: alpha-D-Glucose => alpha-D-Glucose 6-phosphate. ATP + alpha-D-Glucose <=> ADP + alpha-D-Glucose 6-phosphate (R01786, EC 2.7.1.2). Catalysed by glucokinase: glk (PanNE5_03970).
Step 2: alpha-D-Glucose 6-phosphate <=> D-Glucose 1-phosphate. D-Glucose 1-phosphate <=> alpha-D-Glucose 6-phosphate (R00959, EC 5.4.2.2). Catalysed by phosphomannomutase / phosphoglucomutase: pgm (PanNE5_21360).
Step 3: D-Glucose 1-phosphate <=> UDP-glucose. UTP + D-Glucose 1-phosphate <=> Diphosphate + UDP-glucose (R00289, EC 2.7.7.9). Catalysed by UTP--glucose-1-phosphate uridylyltransferase: galU (PanNE5_30120).

Reaction sequence 4 (genes listed for only part of it):
Step 1: UDP-glucose => UDP-glucuronate. UDP-glucose + H2O + 2 NAD+ <=> UDP-glucuronate + 2 NADH + 2 H+ (R00286, EC 1.1.1.22). Catalysed by UDPglucose 6-dehydrogenase: udg (PanNE5_02370).
Step 2: UDP-glucuronate => UDP-D-xylose. UDP-glucuronate <=> UDP-D-xylose + CO2 (R01384, EC 4.1.1.35). Catalysed by UDP-glucuronate decarboxylase: PanNE5_16610.
Step 3: UDP-D-xylose <=> UDP-L-arabinose. Reaction R01473. No gene is listed for this step.

Further reactions:
  D-Mannose 6-phosphate <=> D-Mannose 1-phosphate (R01818, EC 5.4.2.8). Catalysed by phosphomannomutase / phosphoglucomutase: pgm.
  UDP-glucose <=> UDP-alpha-D-galactose (R00291, EC 5.1.3.2). Catalysed by UDP-glucose 4-epimerase: PanNE5_01110.
  N-Acetyl-D-glucosamine => N-Acetyl-alpha-D-glucosamine 1-phosphate. N-Acetyl-D-glucosamine + ATP <=> N-Acetyl-alpha-D-glucosamine 1-phosphate + ADP (R08968, EC 2.7.1.162, 2.7.1.-). Catalysed by N-acetylmuramate 1-kinase: PanNE5_20640.
  Chitobiose => N-Acetyl-D-glucosamine. Chitobiose + H2O <=> 2 N-Acetyl-D-glucosamine (R00022, EC 3.2.1.52). Catalysed by beta-N-acetylhexosaminidase: nagZ (PanNE5_22610).
  alpha-D-Glucose 6-phosphate <=> beta-D-Fructose 6-phosphate (R02740, EC 5.3.1.9). Catalysed by glucose-6-phosphate isomerase: pgi (PanNE5_34460).
  alpha-D-Glucose 6-phosphate <=> D-Fructose 6-phosphate (R13199, EC 5.3.1.9). Catalysed by glucose-6-phosphate isomerase: pgi.
  D-Glucose 1-phosphate => dTDP-glucose. dTTP + D-Glucose 1-phosphate <=> Diphosphate + dTDP-glucose (R02328, EC 2.7.7.24). Catalysed by glucose-1-phosphate thymidylyltransferase: rmlA (PanNE5_24990).
  D-Mannose => D-Mannose 6-phosphate. Protein N(pi)-phospho-L-histidine + D-Mannose <=> Protein histidine + D-Mannose 6-phosphate (R02630, EC 2.7.1.191). Catalysed by mannose PTS system EIIA component: PanNE5_09100.

Name of this pathway: Amino sugar and nucleotide sugar metabolism - Pandoraea sp. NE5
KEGG pathway pann00520
Class: Metabolism > Glycan biosynthesis and metabolism

Modules complete in this genome:
  UDP-Glc biosynthesis, Glc => UDP-Glc (M00549)
  UDP-GlcNAc biosynthesis, prokaryotes, Fru-6P => UDP-GlcNAc (M00909)
  UDP-MurNAc biosynthesis, Fru-6P => UDP-MurNAc (M00995)
  UDP-MurNAc biosynthesis, anhMurNAc => UDP-MurNAc (M00996)
